Gut microbiome atlas model msp_2006: Reactions with no subsystem (part 2 of 2)
Organism: unclassified Ruminococcus (metagenomic species pangenome msp_2006)
361 reactions.

177. anteisopentadecanoyl-glycerol-3-phosphate O-acyltransferase (rxn10209), EC 2.3.1.15
   Glycerol-3-phosphate + fa4coa -> CoA + 1-anteisopentadecanoyl-sn-glycerol 3-phosphate  (cytosol)

178. anteisopentadecanoyl-1-acylglycerol-3-phosphate O-acyltransferase (rxn10218), EC 2.3.1.51
   fa4coa + 1-anteisopentadecanoyl-sn-glycerol 3-phosphate -> CoA + 1,2-dianteisopentadecanoyl-sn-glycerol 3-phosphate  (cytosol)

179. isohexadecanoyl-glycerol-3-phosphate O-acyltransferase (rxn10210), EC 2.3.1.15
   Glycerol-3-phosphate + fa6coa -> CoA + 1-isohexadecanoyl-sn-glycerol 3-phosphate  (cytosol)

180. isohexadecanoyl-1-acylglycerol-3-phosphate O-acyltransferase (rxn10219), EC 2.3.1.51
   fa6coa + 1-isohexadecanoyl-sn-glycerol 3-phosphate -> CoA + 1,2-diisohexadecanoyl-sn-glycerol 3-phosphate  (cytosol)

181. stearoyl-1-acylglycerol-3-phosphate O-acyltransferase (rxn10213), EC 2.3.1.51
   strcoa + 1-octadecanoyl-sn-glycerol 3-phosphate -> CoA + 1,2-dioctadecanoyl-sn-glycerol 3-phosphate  (cytosol)

182. myristoyl-1-acylglycerol-3-phosphate O-acyltransferase (rxn10212), EC 2.3.1.51
   Myristoyl-CoA + 1-tetradecanoyl-sn-glycerol 3-phosphate -> CoA + 1,2-ditetradecanoyl-sn-glycerol 3-phosphate  (cytosol)

183. Lysophospholipase L1 (2-acylglycerophosphotidate, n-C14:1) (periplasm) (rxn08798), EC 3.1.1.5
   H2O + 1-tetradec-7-enoyl-sn-glycerol 3-phosphate -> H+ + Glycerol-3-phosphate + tetradecenoate  (cytosol)

184. Chloride:hydrogen-peroxide oxidoreductase (rxn05762), EC 1.11.1.10
   H2O2 + 2 Cl- + 2 RH <-> 2 H2O + 2 RCl  (cytosol)

185. chloride:hydrogen-peroxide oxidoreductase (rxn13963), EC 1.11.1.10
   H2O2 + Cl- + RH <-> 2 H2O + RCl  (cytosol)

186. rxn05778, EC 1.4.1.1, 1.4.1.2, 1.4.1.3, 1.4.1.4, 1.4.1.5, 1.4.1.7, 1.4.1.8, 1.4.1.9, 1.4.1.10, 1.4.1.12, 1.4.1.15, 1.4.1.19, 1.4.1.20
   NADH + NH3 + 2-Oxo acid -> H2O + NAD + alpha-Amino acid  (cytosol)

187. rxn05779, EC 1.4.1.1, 1.4.1.2, 1.4.1.3, 1.4.1.4, 1.4.1.5, 1.4.1.7, 1.4.1.8, 1.4.1.9, 1.4.1.10, 1.4.1.12, 1.4.1.15, 1.4.1.19, 1.4.1.20
   NADPH + NH3 + 2-Oxo acid -> H2O + NADP + alpha-Amino acid  (cytosol)

188. 3-Acylpyruvate acylhydrolase (rxn05856), EC 3.7.1.5
   H2O + 3-Acylpyruvate -> Pyruvate + Carboxylic acid + H+  (cytosol)

189. Secondary_alcohol:NAD+ oxidoreductase (rxn05872), EC 1.1.1.1
   NADH + H+ + Ketone -> NAD + Secondary alcohol  (cytosol)

190. Orthophosphoric-monoester phosphohydrolase (alkaline optimum) (rxn05874), EC 3.1.3.1, 3.1.3.2
   H2O + Phosphate monoester -> Phosphate + Alcohol + H+  (cytosol)

191. thiol-containing-reductant:hydroperoxide oxidoreductase (rxn12013), EC 1.11.1.15
   H2O + Alcohol + R-S-S-R -> 2 RSH + ROOH  (cytosol)

192. thiol-containing-reductant:hydroperoxide oxidoreductase (rxn07199), EC 1.11.1.15
   2 RSH + ROOH <-> H2O + ROH + R-S-S-R  (cytosol)

193. Dethiobiotin:sulfur sulfurtransferase (rxn05927), EC 2.8.1.6
   2 S-Adenosyl-L-methionine + S + Dethiobiotin -> 2 L-Methionine + BIOT + 2 5'-Deoxyadenosine  (cytosol)

194. Formate acetyltransferase-glycine (rxn06768), EC 1.97.1.4
   S-Adenosyl-L-methionine + Dihydroflavodoxin + [Formate C-acetyltransferase]-glycine <-> L-Methionine + 5'-Deoxyadenosine + Flavodoxin semiquinone + [Formate C-acetyltransferase]-glycin-2-yl radical  (cytosol)

195. L-methionine:thioredoxin-disulfide S-oxidoreductase (rxn07437), EC 1.8.4.11, 1.8.4.13
   H2O + L-Methionine + trdox <-> trdrd + L-Methionine (S)-S-oxide  (cytosol)

196. cysteine synthase (Thiosulfate) (rxn05733), EC 4.2.99.8, 2.5.1.47, 2.5.1.49
   H2S2O3 + O-Acetyl-L-serine + trdrd -> Acetate + Sulfite + L-Cysteine + trdox  (cytosol)

197. peptide-L-methionine:thioredoxin-disulfide S-oxidoreductase (rxn06595), EC 1.8.4.11
   H2O + trdox + Peptide-L-methionine <-> trdrd + Peptide-L-methionine (S)-S-oxide  (cytosol)

198. 2'-Deoxyribonucleoside triphosphate:oxydized-thioredoxin (rxn06648), EC 1.17.4.2
   Ribonucleoside triphosphate + trdrd -> H2O + 2'-Deoxyribonucleoside triphosphate + trdox  (cytosol)

199. peptide-methionine:thioredoxin-disulfide S-oxidoreductase (rxn07438), EC 1.8.4.12
   H2O + trdox + Peptide-L-methionine <-> trdrd + Peptide-L-methionine (R)-S-oxide  (cytosol)

200. L-Histidinal:NAD+ oxidoreductase (rxn05934), EC 1.1.1.23
   2 NADH + H+ + L-Histidine -> H2O + 2 NAD + L-Histidinal  (cytosol)

201. 2-Lysophosphatidylcholine acylhydrolase (rxn05962), EC 3.1.1.5
   2 H2O + Lecithin -> 2 Carboxylic acid + 2 H+ + Glycerophosphocholine  (cytosol)

202. triacylglycerol acylhydrolase (rxn05990), EC 3.1.1.3, 3.1.1.34, 3.1.1.79
   H2O + Triglyceride -> Carboxylic acid + H+ + 1,2-Diacyl-sn-glycerol  (cytosol)

203. 1,2-Diacyl-sn-glycerol acylhydrolase (rxn06218), EC 3.1.1.3
   H2O + 1,2-Diacyl-sn-glycerol -> Carboxylic acid + H+ + 2-Glyceride  (cytosol)

204. Glycerol-ester acylhydrolase (rxn00984), EC 3.1.1.23
   H2O + 2-Glyceride -> Carboxylic acid + H+ + Glycerol  (cytosol)

205. acyl-[acyl-carrier-protein]:NAD+ oxidoreductase (rxn05994), EC 1.3.1.9
   NADH + H+ + trans-2,3-Dehydroacyl-[acyl-carrier protein] -> NAD + Acyl-[acyl-carrier protein]  (cytosol)

206. NADH:ubiquinone oxidoreductase (rxn06108), EC 1.6.5.3
   NADH + H+ + Q -> NAD + QH2  (cytosol)

207. Protein glutamine amidohydrolase (rxn06194), EC 3.5.1.44
   H2O + Protein glutamine -> NH3 + Protein glutamate  (cytosol)

208. rxn06285, EC 2.1.1.72
   S-Adenosyl-L-methionine + DNA adenine -> S-Adenosyl-homocysteine + H+ + DNA 6-methylaminopurine  (cytosol)

209. tRNA-uridine uracilmutase (rxn06298), EC 5.4.99.12
   tRNA uridine -> tRNA pseudouridine  (cytosol)

210. alpha-L-fucoside fucohydrolase (rxn06328), EC 3.2.1.51
   H2O + alpha-L-Fucoside -> Alcohol + L-Fucose  (cytosol)

211. (3R)-3-Hydroxyacyl-CoA hydro-lyase (rxn06347), EC 4.2.1.17
   (R)-3-Hydroxyacyl-CoA <-> H2O + cis-2,3-Dehydroacyl-CoA  (cytosol)

212. 5,10-Methylenetetrahydrofolate:tRNA-UpsiC (rxn06459), EC 2.1.1.74
   5-10-Methylenetetrahydrofolate + FADH2 + tRNA UpsiC -> FAD + Tetrahydrofolate + tRNA TpsiC  (cytosol)

213. TMDSf (rxn11007), EC 2.1.1.45
   5-10-Methylenetetrahydrofolate + dUMP + FMNH2 <-> FMN + Tetrahydrofolate + dTMP  (cytosol)

214. tRNA-guanine:queuine tRNA-ribosyltransferase (rxn06485), EC 2.4.2.29
   Base Q + tRNA guanine -> H+ + Guanine + tRNA queuine  (cytosol)

215. S-(2-Hydroxyacyl)glutathione hydrolase (rxn06584), EC 3.1.2.6
   H2O + S-(2-Hydroxyacyl)glutathione -> GSH + 2-Hydroxy carboxylate  (cytosol)

216. Aminoacyl-tRNA aminoacylhydrolase (rxn06624), EC 3.1.1.29
   H2O + N-Substituted aminoacyl-tRNA -> H+ + tRNA + N-Substituted amino acid  (cytosol)

217. Acetyl-CoA:carbon-dioxide ligase (ADP-forming) (rxn06673), EC 6.4.1.2
   Acetyl-CoA + Carboxybiotin-carboxyl-carrier protein -> Malonyl-CoA + Holo-[carboxylase]  (cytosol)

218. Digalactosyl-diacylglycerol galactohydrolase (rxn06701), EC 3.2.1.22
   H2O + DGDG -> Galactose + MGDG  (cytosol)

219. D-Galactosyl-N-acetyl-D-galactosaminyl-(N-acetylneuraminyl)-D- (rxn06751), EC 3.2.1.23
   H2O + GM1 -> Galactose + GM2  (cytosol)

220. Cyanoglycoside glucohydrolase (rxn06823), EC 3.2.1.21
   H2O + Cyanoglycoside -> D-Glucose + Cyanohydrin  (cytosol)

221. rxn06889, EC 1.1.1.1
   cis-3-Chloro-2-propene-1-ol -> 2 H+ + cis-3-Chloroallyl aldehyde  (cytosol)

222. rubredoxin:superoxide oxidoreductase (rxn06958), EC 1.15.1.2
   2 H+ + O2- + Reduced rubredoxin <-> H2O2 + Oxidized rubredoxin  (cytosol)

223. rxn07056, EC 3.5.1.1, 3.5.1.2, 3.5.1.3, 3.5.1.4, 3.5.1.5, 3.5.1.6, 3.5.1.12, 3.5.1.19, 3.5.1.20, 3.5.1.29, 3.5.1.30, 3.5.1.35, 3.5.1.38, 3.5.1.42, 3.5.1.43, 3.5.1.44
   H2O + Amide -> NH3 + Carboxylic acid  (cytosol)

224. 1-Phosphatidyl-1D-myo-inositol 3,4-bisphosphate 3-phosphohydrolase (rxn07174), EC 3.1.3.64
   H2O + 1-Phosphatidyl-1D-myo-inositol 3,4-bisphosphate -> Phosphate + H+ + Phosphatidylinositol 4-phosphate  (cytosol)

225. rxn07846, EC 4.6.1.-
   2 GTP <-> 2 PPi + cdiGMP  (cytosol)

226. 3-oxoacyl-[acyl-carrier-protein] reductase (n-C12:1) (rxn07987), EC 1.1.1.100
   NADPH + H+ + 3-oxo-cis-dodec-5-enoyl-[acyl-carrier protein] -> NADP + (R)-3-hydroxy-cis-dodec-5-enoyl-[acyl-carrier protein]  (cytosol)

227. 3-oxoacyl-[acyl-carrier-protein] reductase (n-C14:1) (rxn07989), EC 1.1.1.100
   NADPH + H+ + 3-oxo-cis-myristol-7-eoyl-[acyl-carrier protein] -> NADP + (R)-3-hydroxy-cis-myristol-7-eoyl-[acyl-carrier protein]  (cytosol)

228. 3-oxoacyl-[acyl-carrier-protein] reductase (n-C16:1) (rxn07991), EC 1.1.1.100
   NADPH + H+ + 3-oxo-cis-palm-9-eoyl-[acyl-carrier protein] -> NADP + (R)-3-hydroxy-cis-palm-9-eoyl-[acyl-carrier protein]  (cytosol)

229. 3-oxoacyl-[acyl-carrier-protein] reductase (n-C18:0) (rxn07992), EC 1.1.1.100
   NADPH + H+ + 3-Oxooctadecanoyl-[acyl-carrier protein] -> NADP + R-3-Hydroxyoctadecanoyl-acyl-carrierprotein-  (cytosol)

230. 3-oxoacyl-[acyl-carrier-protein] reductase (n-C18:1) (rxn07993), EC 1.1.1.100
   NADPH + H+ + 3-oxo-cis-vacc-11-enoyl-[acyl-carrier protein] -> NADP + (R)-3-hydroxy-cis-vacc-11-enoyl-[acyl-carrier protein]  (cytosol)

231. 3-oxoacyl-[acyl-carrier-protein] reductase (n-C4:0) (rxn07994), EC 1.1.1.100
   NADPH + H+ + Acetoacetyl-ACP -> NADP + (R)-3-Hydroxyacyl-[acyl-carrier protein]  (cytosol)

232. Biotin synthase (rxn08180), EC 2.8.1.6
   S-Adenosyl-L-methionine + S + Dethiobiotin -> L-Methionine + H+ + BIOT + 5'-Deoxyadenosine  (cytosol)

233. diacylglycerol kinase (n-C12:0) (rxn08294), EC 2.7.1.107
   ATP + 1,2-Diacyl-sn-glycerol didodecanoyl -> ADP + 1,2-didodecanoyl-sn-glycerol 3-phosphate  (cytosol)

234. diacylglycerol kinase (n-C14:0) (rxn08295), EC 2.7.1.107
   ATP + 1,2-Diacyl-sn-glycerol ditetradecanoyl -> ADP + 1,2-ditetradecanoyl-sn-glycerol 3-phosphate  (cytosol)

235. diacylglycerol kinase (n-C14:1) (rxn08296), EC 2.7.1.107
   ATP + 1,2-Diacyl-sn-glycerol ditetradec-7-enoyl -> ADP + 1,2-ditetradec-7-enoyl-sn-glycerol 3-phosphate  (cytosol)

236. diacylglycerol kinase (n-C16:0) (rxn08297), EC 2.7.1.107
   ATP + 1,2-Diacyl-sn-glycerol dihexadecanoyl -> ADP + 1,2-dihexadecanoyl-sn-glycerol 3-phosphate  (cytosol)

237. diacylglycerol kinase (n-C16:1) (rxn08298), EC 2.7.1.107
   ATP + 1,2-Diacyl-sn-glycerol dihexadec-9-enoyl -> ADP + 1,2-dihexadec-9-enoyl-sn-glycerol 3-phosphate  (cytosol)

238. diacylglycerol kinase (n-C18:0) (rxn08299), EC 2.7.1.107
   ATP + 1,2-Diacyl-sn-glycerol dioctadecanoyl -> ADP + 1,2-dioctadecanoyl-sn-glycerol 3-phosphate  (cytosol)

239. diacylglycerol kinase (n-C18:1) (rxn08300), EC 2.7.1.107
   ATP + 1,2-Diacyl-sn-glycerol dioctadec-11-enoyl -> ADP + 1,2-dioctadec-11-enoyl-sn-glycerol 3-phosphate  (cytosol)

240. enoyl-[acyl-carrier-protein] reductase (NADH) (n-C12:1) (rxn08386), EC 1.3.1.9
   NADH + H+ + trans-3-cis-5-dodecenoyl-[acyl-carrier protein] -> NAD + cis-dodec-5-enoyl-[acyl-carrier protein]  (cytosol)

241. enoyl-[acyl-carrier-protein] reductase (NADH) (n-C14:1) (rxn08390), EC 1.3.1.9
   NADH + H+ + trans-3-cis-7-myristoleoyl-[acyl-carrier protein] -> NAD + Tetradecenoyl-ACP  (cytosol)

242. fatty-acyl-ACP hydrolase (rxn08435), EC 3.1.2.14
   H2O + Tetradecenoyl-ACP -> H+ + ACP + tetradecenoate  (cytosol)

243. enoyl-[acyl-carrier-protein] reductase (NADH) (n-C16:1) (rxn08394), EC 1.3.1.9
   NADH + H+ + trans-3-cis-9-palmitoleoyl-[acyl-carrier protein] -> NAD + Hexadecenoyl-ACP  (cytosol)

244. fatty-acyl-ACP hydrolase (rxn08437), EC 3.1.2.14
   H2O + Hexadecenoyl-ACP -> H+ + ACP + hexadecenoate  (cytosol)

245. enoyl-[acyl-carrier-protein] reductase (NADH) (n-C18:0) (rxn08396), EC 1.3.1.9
   NADH + H+ + trans-octadec-2-enoyl-[acyl-carrier protein] -> NAD + Octadecanoyl-ACP  (cytosol)

246. enoyl-[acyl-carrier-protein] reductase (NADH) (n-C18:1) (rxn08398), EC 1.3.1.9
   NADH + H+ + trans-3-cis-11-vacceoyl-[acyl-carrier protein] -> NAD + Octadecenoyl-ACP  (cytosol)

247. fatty-acyl-ACP hydrolase (rxn09455), EC 3.1.2.14
   H2O + Octadecenoyl-ACP -> H+ + ACP + octadecenoate  (cytosol)

248. 3-hydroxyacyl-CoA dehydratase (3-hydroxyoctadecanoyl-CoA) (rxn08413), EC 4.2.1.17
   H2O + (2E)-Octadecenoyl-CoA -> (S)-3-Hydroxyoctadecanoyl-CoA  (cytosol)

249. Lysophospholipase L1 (2-acylglycerophosphoethanolamine, n-C12:0) (periplasm) (rxn08803), EC 3.1.1.5
   H2O + 1-Acyl-sn-glycero-3-phosphoethanolamine dodecanoyl -> H+ + Glycerophosphoethanolamine + ddca  (cytosol)

250. Lysophospholipase L1 (2-acylglycerophosphoethanolamine, n-C14:0) (periplasm) (rxn08804), EC 3.1.1.5
   H2O + 1-Acyl-sn-glycero-3-phosphoethanolamine tetradecanoyl -> H+ + Glycerophosphoethanolamine + Myristic acid  (cytosol)

251. Lysophospholipase L1 (2-acylglycerophosphoethanolamine, n-C14:1) (periplasm) (rxn08805), EC 3.1.1.5
   H2O + 1-Acyl-sn-glycero-3-phosphoethanolamine tetradec-7-enoyl -> H+ + Glycerophosphoethanolamine + tetradecenoate  (cytosol)

252. Lysophospholipase L1 (2-acylglycerophosphoethanolamine, n-C16:0) (periplasm) (rxn08806), EC 3.1.1.5
   H2O + 1-Acyl-sn-glycero-3-phosphoethanolamine hexadecanoyl -> H+ + Palmitate + Glycerophosphoethanolamine  (cytosol)

253. Lysophospholipase L1 (2-acylglycerophosphoethanolamine, n-C16:1) (periplasm) (rxn08807), EC 3.1.1.5
   H2O + 1-Acyl-sn-glycero-3-phosphoethanolamine hexadec-9-enoyl -> H+ + Glycerophosphoethanolamine + hexadecenoate  (cytosol)

254. Lysophospholipase L1 (2-acylglycerophosphoethanolamine, n-C18:0) (periplasm) (rxn08808), EC 3.1.1.5
   H2O + H+ + L-2-Lysophosphatidylethanolamine -> Glycerophosphoethanolamine + ocdca  (cytosol)

255. Lysophospholipase L1 (2-acylglycerophosphoethanolamine, n-C18:1) (periplasm) (rxn08809), EC 3.1.1.5
   H2O + L-2-Lysophosphatidylethanolamine -> H+ + Glycerophosphoethanolamine + octadecenoate  (cytosol)

256. Lysophospholipase L1 (2-acylglycerophosphoglycerol, n-C12:0) (periplasm) (rxn08810), EC 3.1.1.5
   H2O + 1-Acyl-sn-glycero-3-phosphoglycerol dodecanoyl -> H+ + ddca + Glycerophosphoglycerol  (cytosol)

257. Lysophospholipase L1 (2-acylglycerophosphoglycerol, n-C14:0) (periplasm) (rxn08811), EC 3.1.1.5
   H2O + 1-Acyl-sn-glycero-3-phosphoglycerol tetradecanoyl -> H+ + Glycerophosphoglycerol + Myristic acid  (cytosol)

258. Lysophospholipase L1 (2-acylglycerophosphoglycerol, n-C14:1) (periplasm) (rxn08812), EC 3.1.1.5
   H2O + 1-Acyl-sn-glycero-3-phosphoglycerol tetradec-7-enoyl -> H+ + Glycerophosphoglycerol + tetradecenoate  (cytosol)

259. Lysophospholipase L1 (2-acylglycerophosphoglycerol, n-C16:0) (periplasm) (rxn08813), EC 3.1.1.5
   H2O + 1-Acyl-sn-glycero-3-phosphoglycerol hexadecanoyl -> H+ + Palmitate + Glycerophosphoglycerol  (cytosol)

260. Lysophospholipase L1 (2-acylglycerophosphoglycerol, n-C16:1) (periplasm) (rxn08814), EC 3.1.1.5
   H2O + 1-Acyl-sn-glycero-3-phosphoglycerol hexadec-9-enoyl -> H+ + Glycerophosphoglycerol + hexadecenoate  (cytosol)

261. Lysophospholipase L1 (2-acylglycerophosphoglycerol, n-C18:0) (periplasm) (rxn08815), EC 3.1.1.5
   H2O + 1-Acyl-sn-glycero-3-phosphoglycerol octadecanoyl -> H+ + ocdca + Glycerophosphoglycerol  (cytosol)

262. Lysophospholipase L1 (2-acylglycerophosphoglycerol, n-C18:1) (periplasm) (rxn08816), EC 3.1.1.5
   H2O + 1-Acyl-sn-glycero-3-phosphoglycerol octadec-11-enoyl -> H+ + Glycerophosphoglycerol + octadecenoate  (cytosol)

263. Lysophospholipase L2 (2-acylglycerophosphotidate, n-C12:0) (rxn08817), EC 3.1.1.5
   H2O + 2-dodecanoyl-sn-glycerol 3-phosphate -> H+ + Glycerol-3-phosphate + ddca  (cytosol)

264. Lysophospholipase L2 (2-acylglycerophosphotidate, n-C14:0) (rxn08818), EC 3.1.1.5
   H2O + 2-tetradecanoyl-sn-glycerol 3-phosphate -> H+ + Glycerol-3-phosphate + Myristic acid  (cytosol)

265. Lysophospholipase L2 (2-acylglycerophosphotidate, n-C14:1) (rxn08819), EC 3.1.1.5
   H2O + 2-tetradec-7-enoyl-sn-glycerol 3-phosphate -> H+ + Glycerol-3-phosphate + tetradecenoate  (cytosol)

266. Lysophospholipase L2 (2-acylglycerophosphotidate, n-C16:0) (rxn08820), EC 3.1.1.5
   H2O + 2-hexadecanoyl-sn-glycerol 3-phosphate -> H+ + Glycerol-3-phosphate + Palmitate  (cytosol)

267. Lysophospholipase L2 (2-acylglycerophosphotidate, n-C16:1) (rxn08821), EC 3.1.1.5
   H2O + 2-hexadec-9-enoyl-sn-glycerol 3-phosphate -> H+ + Glycerol-3-phosphate + hexadecenoate  (cytosol)

268. Lysophospholipase L2 (2-acylglycerophosphotidate, n-C18:0) (rxn08822), EC 3.1.1.5
   H2O + 2-octadecanoyl-sn-glycerol 3-phosphate -> H+ + Glycerol-3-phosphate + ocdca  (cytosol)

269. Lysophospholipase L2 (2-acylglycerophosphotidate, n-C18:1) (rxn08823), EC 3.1.1.5
   H2O + 2-octadec-11-enoyl-sn-glycerol 3-phosphate -> H+ + Glycerol-3-phosphate + octadecenoate  (cytosol)

270. Lysophospholipase L2 (2-acylglycerophosphoethanolamine, n-C12:0) (rxn08838), EC 3.1.1.5
   H2O + 2-Acyl-sn-glycero-3-phosphoethanolamine dodecanoyl -> H+ + Glycerophosphoethanolamine + ddca  (cytosol)

271. Lysophospholipase L2 (2-acylglycerophosphoethanolamine, n-C14:0) (rxn08839), EC 3.1.1.5
   H2O + 2-Acyl-sn-glycero-3-phosphoethanolamine tetradecanoyl -> H+ + Glycerophosphoethanolamine + Myristic acid  (cytosol)

272. Lysophospholipase L2 (2-acylglycerophosphoethanolamine, n-C14:1) (rxn08840), EC 3.1.1.5
   H2O + 2-Acyl-sn-glycero-3-phosphoethanolamine tetradec-7-enoyl -> H+ + Glycerophosphoethanolamine + tetradecenoate  (cytosol)

273. Lysophospholipase L2 (2-acylglycerophosphoethanolamine, n-C16:0) (rxn08841), EC 3.1.1.5
   H2O + 2-Acyl-sn-glycero-3-phosphoethanolamine (n-C16:0) -> H+ + Palmitate + Glycerophosphoethanolamine  (cytosol)

274. Lysophospholipase L2 (2-acylglycerophosphoethanolamine, n-C16:1) (rxn08842), EC 3.1.1.5
   H2O + 2-Acyl-sn-glycero-3-phosphoethanolamine hexadec-9-enoyl -> H+ + Glycerophosphoethanolamine + hexadecenoate  (cytosol)

275. Lysophospholipase L2 (2-acylglycerophosphoethanolamine, n-C18:0) (rxn08843), EC 3.1.1.5
   H2O + 2-Acyl-sn-glycero-3-phosphoethanolamine (n-C18:0) -> H+ + Glycerophosphoethanolamine + ocdca  (cytosol)

276. Lysophospholipase L2 (2-acylglycerophosphoethanolamine, n-C18:1) (rxn08844), EC 3.1.1.5
   H2O + 2-Acyl-sn-glycero-3-phosphoethanolamine octadec-11-enoyl -> H+ + Glycerophosphoethanolamine + octadecenoate  (cytosol)

277. Lysophospholipase L2 (2-acylglycerophosphoglycerol, n-C12:0) (rxn08845), EC 3.1.1.5
   H2O + 2-Acyl-sn-glycero-3-phosphoglycerol dodecanoyl -> H+ + ddca + Glycerophosphoglycerol  (cytosol)

278. Lysophospholipase L2 (2-acylglycerophosphoglycerol, n-C14:0) (rxn08846), EC 3.1.1.5
   H2O + 2-Acyl-sn-glycero-3-phosphoglycerol tetradecanoyl -> H+ + Glycerophosphoglycerol + Myristic acid  (cytosol)

279. Lysophospholipase L2 (2-acylglycerophosphoglycerol, n-C14:1) (rxn08847), EC 3.1.1.5
   H2O + 2-Acyl-sn-glycero-3-phosphoglycerol tetradec-7-enoyl -> H+ + Glycerophosphoglycerol + tetradecenoate  (cytosol)

280. Lysophospholipase L2 (2-acylglycerophosphoglycerol, n-C16:0) (rxn08848), EC 3.1.1.5
   H2O + 2-Acyl-sn-glycero-3-phosphoglycerol hexadecanoyl -> H+ + Palmitate + Glycerophosphoglycerol  (cytosol)

281. Lysophospholipase L2 (2-acylglycerophosphoglycerol, n-C16:1) (rxn08849), EC 3.1.1.5
   H2O + 2-Acyl-sn-glycero-3-phosphoglycerol hexadec-9-enoyl -> H+ + Glycerophosphoglycerol + hexadecenoate  (cytosol)

282. Lysophospholipase L2 (2-acylglycerophosphoglycerol, n-C18:0) (rxn08850), EC 3.1.1.5
   H2O + 2-Acyl-sn-glycero-3-phosphoglycerol octadecanoyl -> H+ + ocdca + Glycerophosphoglycerol  (cytosol)

283. Lysophospholipase L2 (2-acylglycerophosphoglycerol, n-C18:1) (rxn08851), EC 3.1.1.5
   H2O + 2-Acyl-sn-glycero-3-phosphoglycerol octadec-11-enoyl -> H+ + Glycerophosphoglycerol + octadecenoate  (cytosol)

284. Lysyl-tRNA synthetase (rxn08857), EC 6.1.1.6
   ATP + L-Lysine + H+ + tRNA(Lys) -> PPi + AMP + L-Lysine-tRNA (Lys)  (cytosol)

285. murein L,D-carboxypeptidase (murein5px4p) (periplasm) (rxn08926), EC 3.4.17.13
   H2O + two disacharide linked murein units, pentapeptide crosslinked tetrapeptide (A2pm->D-ala) (middle of chain) <-> Ala-Ala + two disacharide linked murein units, tripeptide crosslinked tetrapeptide (A2pm->D-ala) (middle of chain)  (cytosol)

286. murein L,D-carboxypeptidase (murein5p5p) (periplasm) (rxn08928), EC 3.4.17.13
   H2O + two linked disacharide pentapeptide murein units (uncrosslinked, middle of chain) <-> Ala-Ala + two linked disacharide pentapeptide and tripeptide murein units (uncrosslinked, middle of chain)  (cytosol)

287. murein L,D-carboxypeptidase (murein5px3p) (periplasm) (rxn08930), EC 3.4.17.13
   H2O + two disacharide linked murein units, pentapeptide corsslinked tripeptide (A2pm->A2pm) (middle of chain) <-> Ala-Ala + two disacharide linked murein units, tripeptide crosslinked tripeptide (A2pm->A2pm) (middle of chain)  (cytosol)

288. Nucleoside triphosphate tripolyhydrolase (rxn09016), EC 3.1.5.1
   H2O + GTP -> H+ + Guanosine + Triphosphate  (cytosol)

289. polyphosphate kinase (rxn09176), EC 2.7.4.1
   ATP + Phosphate + H+ <-> ADP + PPi  (cytosol)

290. L-sorbitol dehydrogenase (L-sorbose-producing) (rxn09395), EC 1.1.1.14
   NADH + H+ + L-Sorbose -> NAD + D-Gulitol  (cytosol)

291. glutamate-5-semialdehyde dehydrogenase (rxn09412), EC 1.2.1.41
   NADH + L-Glutamyl 5-phosphate <-> NAD + Phosphate + L-Glutamate5-semialdehyde  (cytosol)

292. fatty-acyl-ACP hydrolase (rxn09454), EC 3.1.2.14
   H2O + Octadecynoyl-ACP -> H+ + ACP + octadecynoate  (cytosol)

293. 3-hydroxyacyl-CoA dehydratase (3-hydroxyhexacosyl-CoA), peroxisomal (rxn09473), EC 4.2.1.17
   H2O + trans-Hexacos-2-enoyl-CoA <-> (S)-3-Hydroxyhexacosyl-CoA  (cytosol)

294. Glycolipid 1,3-alpha-D-mannosyltransferase, Golgi apparatus (rxn09507), EC 2.4.1.132
   GDP-mannose + Man-beta1->4GlcNAc-beta1->4GlcNAc-PP-Dol <-> GDP + alpha-D-mannosyl-beta-D-mannosyl-diacylchitobiosyldiphosphodolichol  (cytosol)

295. NADH dehydrogenase, mitochondrial (rxn09523), EC 1.6.99.3
   NADH + H+ + Ubiquinone-6 -> NAD + Ubiquinol-6  (cytosol)

296. biotin synthase (rxn09531), EC 2.8.1.6
   S + Dethiobiotin -> 2 H+ + BIOT  (cytosol)

297. 4-amino-5-hydroxymethyl-2-methylpyrimidine synthetase (rxn09633)
   AIR -> Phosphate + Glycolaldehyde + Toxopyrimidine  (cytosol)

298. cytosine 5-methyltransferase (rxn09888), EC 2.1.1.37
   S-Adenosyl-L-methionine + Cytosine -> S-Adenosyl-homocysteine + H+ + 5-Methylcytosine  (cytosol)

299. dihydroxy-acid dehydratase (2,3-dihydroxy-3-methylpentanoate) (rxn09889), EC 4.2.1.9
   2,3-Dihydroxy-3-methylvalerate -> H2O + (R)-2-Oxo-3-methylpentanoate  (cytosol)

300. alpha-amylase (rxn09952), EC 3.2.1.1
   Starch <-> Dextrin  (cytosol)

301. alpha-N-arabinofuranosidase (rxn09988), EC 3.2.1.55
   2 H2O + Arabinan <-> 3 L-Arabinose  (cytosol)

302. xylan 1,4-beta-xylosidase (rxn09995), EC 3.2.1.37
   H2O + 1,4-beta-D-Xylan <-> Xylose  (cytosol)

303. dCMP deaminase (CMP) (rxn10054), EC 3.5.4.12
   H2O + CMP + H+ -> NH3 + UMP  (cytosol)

304. UDPMurAc(oyl-L-Ala-D-gamma-Glu-L-Lys-D-Ala-D-Ala):undecaprenyl- (rxn03902), EC 2.7.8.13
   Undecaprenylphosphate + UDP-N-acetylmuramoyl-L-alanyl-D-glutamyl-L-lysyl-D-alanyl-D-alanine <-> UMP + N-acetylmuramoyl-L-alanyl-D-glutamyl-L-lysyl-D-alanyl-D-alanine-diphosphoundecaprenol  (cytosol)

305. UDP-N-acetylglucosamine-N-acetylmuramyl-(pentapeptide)pyrophosphoryl-undecaprenol N-acetylglucosamine transferase (rxn03405), EC 2.4.1.227
   UDP-N-acetylglucosamine + N-acetylmuramoyl-L-alanyl-D-glutamyl-L-lysyl-D-alanyl-D-alanine-diphosphoundecaprenol <-> UDP + Undecaprenyl-diphospho-N-acetylmuramoyl-(N-acetylglucosamine)-L-alanyl-D-glutamyl-L-lysyl-D-alanyl-D-alanine  (cytosol)

306. Undecaprenyl-diphospho-N-acetylmuramoyl-(N-acetylglucosamine)- (rxn03406), EC 6.3.1.2
   ATP + NH3 + Undecaprenyl-diphospho-N-acetylmuramoyl-(N-acetylglucosamine)-L-alanyl-D-glutamyl-L-lysyl-D-alanyl-D-alanine -> ADP + Phosphate + H+ + Undecaprenyl-diphospho-N-acetylmuramoyl-(N-acetylglucosamine)-L-alanyl-D-glutaminyl-L-lysyl-D-alanyl-D-alanine  (cytosol)

307. NAD kinase (GTP) (rxn10056), EC 2.7.1.23
   NAD + GTP -> NADP + GDP  (cytosol)

308. NAD kinase (dGTP) (rxn10058), EC 2.7.1.23
   NAD + dGTP -> NADP + dGDP  (cytosol)

309. NAD kinase (dTTP) (rxn10060), EC 2.7.1.23
   NAD + TTP -> NADP + dTDP  (cytosol)

310. cob(I)alamin adenosyltransferase (rxn10091), EC 2.5.1.17
   H2O + ATP + Cbl <-> Phosphate + PPi + Calomide  (cytosol)

311. Phosphatidylserine syntase (Ecoli) (rxn10111), EC 2.7.8.8
   L-Serine + CDP-diacylglycerol -> CMP + phosphatidylserine (Ecoli)  (cytosol)

312. Phosphatidylserine decarboxylase (Ecoli) (rxn10110), EC 4.1.1.65
   H+ + phosphatidylserine (Ecoli) -> CO2 + Phosphatidylethanolamine (Ecoli)  (cytosol)

313. CDP-glycerol:poly(glycerophosphate) glycerophosphotransferase (rxn10192), EC 2.7.8.12
   45 CDPglycerol + N-Acetyl-beta-D-mannosaminyl-1,4-N-acetyl-D- glucosaminyldiphosphoundecaprenol -> 45 CMP + Prenol-45n teichoic acid  (cytosol)

314. Teichoic acid (unsubstituted) export (rxn10194), EC 3.6.3.40
   Prenol-45n teichoic acid + Peptidoglycan polymer (n-1 subunits) -> Undecaprenylphosphate + glycerol teichoic acid (n=45), linked, unsubstituted  (cytosol)

315. Teichoic acid (D-alanine substituted) export (rxn10196), EC 3.6.3.40
   Prenol-45n teichoic acid-alanine substituted + Peptidoglycan polymer (n-1 subunits) -> Undecaprenylphosphate + glycerol teichoic acid (n=45), linked, D-ala substituted  (cytosol)

316. isoheptadecanoyl-phosphatidylserine decarboxylase (rxn10232), EC 4.1.1.65
   CO2 + Diisoheptadecanoylphosphatidylethanolamine -> 2 H+ + Diisoheptadecanoylphosphatidylserine  (cytosol)

317. anteisoheptadecanoyl-phosphatidylserine decarboxylase (rxn10233), EC 4.1.1.65
   CO2 + Dianteisoheptadecanoylphosphatidylethanolamine -> 2 H+ + Dianteisoheptadecanoylphosphatidylserine  (cytosol)

318. isotetradecanoyl-phosphatidylserine decarboxylase (rxn10234), EC 4.1.1.65
   CO2 + Diisotetradecanoylphosphatidylethanolamine -> 2 H+ + Diisotetradecanoylphosphatidylserine  (cytosol)

319. isopentadecanoyl-phosphatidylserine decarboxylase (rxn10235), EC 4.1.1.65
   CO2 + Diisopentadecanoylphosphatidylethanolamine -> 2 H+ + Diisopentadecanoylphosphatidylserine  (cytosol)

320. anteisopentadecanoyl-phosphatidylserine decarboxylase (rxn10236), EC 4.1.1.65
   CO2 + Dianteisopentadecanoylphosphatidylethanolamine -> 2 H+ + Dianteisopentadecanoylphosphatidylserine  (cytosol)

321. isohexadecanoyl-phosphatidylserine decarboxylase (rxn10237), EC 4.1.1.65
   CO2 + Diisohexadecanoylphosphatidylethanolamine -> 2 H+ + Diisohexadecanoylphosphatidylserine  (cytosol)

322. isoheptadecanoyl-Diacylglycerol kinase (rxn10253), EC 2.7.1.107
   ATP + 1,2-Diisoheptadecanoyl-sn-glycerol -> ADP + 1,2-diisoheptadecanoyl-sn-glycerol 3-phosphate  (cytosol)

323. anteisoheptadecanoyl-Diacylglycerol kinase (rxn10254), EC 2.7.1.107
   ATP + 1,2-Dianteisoheptadecanoyl-sn-glycerol -> ADP + 1,2-dianteisoheptadecanoyl-sn-glycerol 3-phosphate  (cytosol)

324. isotetradecanoyl-Diacylglycerol kinase (rxn10255), EC 2.7.1.107
   ATP + 1,2-Diisotetradecanoyl-sn-glycerol -> ADP + 1,2-diisotetradecanoyl-sn-glycerol 3-phosphate  (cytosol)

325. isopentadecanoyl-Diacylglycerol kinase (rxn10256), EC 2.7.1.107
   ATP + 1,2-Diisopentadecanoyl-sn-glycerol -> ADP + 1,2-diisopentadecanoyl-sn-glycerol 3-phosphate  (cytosol)

326. anteisopentadecanoyl-Diacylglycerol kinase (rxn10257), EC 2.7.1.107
   ATP + 1,2-Dianteisopentadecanoyl-sn-glycerol -> ADP + 1,2-dianteisopentadecanoyl-sn-glycerol 3-phosphate  (cytosol)

327. isohexadecanoyl-Diacylglycerol kinase (rxn10258), EC 2.7.1.107
   ATP + 1,2-Diisohexadecanoyl-sn-glycerol -> ADP + 1,2-diisohexadecanoyl-sn-glycerol 3-phosphate  (cytosol)

328. palmitoyl-lipoteichoic acid synthesis (n=24), linked, unsubstituted (rxn10289), EC 2.7.8.12
   24 CDPglycerol + Diglucosyl-1,2 dipalmitoylglycerol -> 24 CMP + Palmitoyllipoteichoic acid (n=24), linked, unsubstituted  (cytosol)

329. myristoyl-lipoteichoic acid synthesis (n=24), linked, unsubstituted (rxn10290), EC 2.7.8.12
   24 CDPglycerol + Diglucosyl-1,2 dimyristoylglycerol -> 24 CMP + Myristoyllipoteichoic acid (n=24), linked, unsubstituted  (cytosol)

330. stearoyl-lipoteichoic acid synthesis (n=24), linked, unsubstituted (rxn10291), EC 2.7.8.12
   24 CDPglycerol + Diglucosyl-1,2 distearoylglycerol -> 24 CMP + Stearoyllipoteichoic acid (n=24), linked, unsubstituted  (cytosol)

331. isoheptadecanoyl-lipoteichoic acid synthesis (n=24), linked, unsubstituted (rxn10292), EC 2.7.8.12
   24 CDPglycerol + Diglucosyl-1,2 diisoheptadecanoylglycerol -> 24 CMP + Isoheptadecanoyllipoteichoic acid (n=24), linked, unsubstituted  (cytosol)

332. anteisoheptadecanoyl-lipoteichoic acid synthesis (n=24), linked, unsubstituted (rxn10293), EC 2.7.8.12
   24 CDPglycerol + Diglucosyl-1,2 dianteisoheptadecanoylglycerol -> 24 CMP + Anteisoheptadecanoyllipoteichoic acid (n=24), linked, unsubstituted  (cytosol)

333. isotetradecanoyl-lipoteichoic acid synthesis (n=24), linked, unsubstituted (rxn10294), EC 2.7.8.12
   24 CDPglycerol + Diglucosyl-1,2 diisotetradecanoylglycerol -> 24 CMP + Isotetradecanoyllipoteichoic acid (n=24), linked, unsubstituted  (cytosol)

334. isopentadecanoyl-lipoteichoic acid synthesis (n=24), linked, unsubstituted (rxn10295), EC 2.7.8.12
   24 CDPglycerol + Diglucosyl-1,2 diisopentadecanoylglycerol -> 24 CMP + Isopentadecanoyllipoteichoic acid (n=24), linked, unsubstituted  (cytosol)

335. anteisopentadecanoyl-lipoteichoic acid synthesis (n=24), linked, unsubstituted (rxn10296), EC 2.7.8.12
   24 CDPglycerol + Diglucosyl-1,2 dianteisopentadecanoylglycerol -> 24 CMP + Anteisopentadecanoyllipoteichoic acid (n=24), linked, unsubstituted  (cytosol)

336. isohexadecanoyl-lipoteichoic acid synthesis (n=24), linked, unsubstituted (rxn10297), EC 2.7.8.12
   24 CDPglycerol + Diglucosyl-1,2 diisohexadecanoylglycerol -> 24 CMP + Isohexadecanoyllipoteichoic acid (n=24), linked, unsubstituted  (cytosol)

337. glycogen phosphorylase (rxn10363), EC 2.4.1.1
   Phosphate + H+ + branching glycogen <-> Glucose-1-phosphate + glycogen(n-1)branch  (cytosol)

338. cpd00155 phosphorylase (rxn05740), EC 2.4.1.1
   Phosphate + H+ + Glycogen <-> Glucose-1-phosphate + glycogen(n-1)  (cytosol)

339. glycogen synthase (ADPGlc) (rxn08615), EC 2.4.1.21
   ADPglucose + glycogen(n-1) <-> ADP + Glycogen  (cytosol)

340. glycogen synthase (UDPGlc) (rxn09398), EC 2.4.1.11
   UDP-glucose + glycogen(n-1) <-> UDP + Glycogen  (cytosol)

341. S-Adenosyl-L-methionine:tRNA (guanine-N1-)-methyltransferase (rxn11548), EC 2.1.1.31
   S-Adenosyl-L-methionine + tRNA guanine -> S-Adenosyl-homocysteine + H+ + tRNA containing N1-methylguanine  (cytosol)

342. S-Adenosyl-L-methionine:tRNA (guanine-N7-)-methyltransferase (rxn11550), EC 2.1.1.33
   S-Adenosyl-L-methionine + tRNA guanine -> S-Adenosyl-homocysteine + tRNA containing N7-methylguanine  (cytosol)

343. rxn11599, EC 3.5.2.6
   H2O + Penicillin G -> H+ + Benzylpenicilloic acid  (cytosol)

344. Acetyl-CoA:histone acetyltransferase (rxn11984), EC 2.3.1.48
   Acetyl-CoA + Histone-L-lysine -> CoA + Acetylhistone  (cytosol)

345. ferrochelatase (rxn12218)
   Fe2+ + Protoporphyrin <-> Heme + 2 H+  (cytosol)

346. 3-Hydroxybutyryl-CoA-hydratase (rxn13420)
   H2O + Crotonyl-CoA <-> 3-Hydroxybutyryl-CoA  (cytosol)

347. 3-Hydroxybutyryl-CoA-reductase (rxn13421)
   NAD + 3-Hydroxybutyryl-CoA <-> NADH + H+ + Acetoacetyl-CoA  (cytosol)

348. ferredoxin-NADP reductase (rxn13705), EC 1.18.1.2
   NADP + H+ + ferrodoxin (reduced form 4:2) <-> NADPH + ferrodoxin (oxidized form 4:2)  (cytosol)

349. NADH dehydrogenase (methylmenaquinone7 & no proton) (rxn13728), EC 1.6.99.3
   NADH + H+ + methylmenaquinone 7 -> NAD + methymenaquinol 7  (cytosol)

350. Spermidine dehydrogenase (rxn13906)
   4-Aminobutanal + 1,3-Propanediamine + FADH2 -> H2O + FAD + Spermidine  (cytosol)

351. Peptidoglycan subunit synthesis (rxn13936)
   2 Undecaprenyl-diphospho-N-acetylmuramoyl--N-acetylglucosamine-L-ala-D-glu-meso-2-6-diaminopimeloyl-D-ala-D-ala -> 2 H+ + 2 Bactoprenyl diphosphate + two linked disacharide pentapeptide murein units (uncrosslinked, middle of chain)  (cytosol)

352. [enzyme]-S-sulfanylcysteine:tRNA-uridine sulfurtransferase(ATP-hydrolysing) (rxn14132), EC 2.8.1.4
   ATP + tRNA uridine + C15812 <-> PPi + AMP + C15811 + tRNA containing s2U  (cytosol)

353. Reduced ferredoxin:H+ oxidoreductase (rxn05759), EC 1.12.7.2
   2 Oxidizedferredoxin + H2 -> 2 H+ + 2 Reducedferredoxin  (cytosol)

354. L-Glutamate:ferredoxin oxidoreductase (transaminating) (rxn05760), EC 1.4.7.1
   2 L-Glutamate + Oxidizedferredoxin <-> 2-Oxoglutarate + L-Glutamine + 2 H+ + Reducedferredoxin  (cytosol)

355. Oxalosuccinate:NADP+ oxidoreductase (decarboxylating) (rxn05794), EC 1.1.1.42
   NADPH + CO2 + 2-Oxoglutarate -> NADP + 2 H+ + Oxalosuccinate  (cytosol)

356. 2-oxoglutarate synthase (rev) (rxn05939), EC 1.2.7.3
   CO2 + H+ + Succinyl-CoA + Reducedferredoxin <-> CoA + 2-Oxoglutarate + Oxidizedferredoxin  (cytosol)

357. rxn11732, EC 1.1.1.95
   NADH + 2-Oxoglutarate + H+ -> NAD + 2-Hydroxyglutarate  (cytosol)

358. Ferredoxin:NADP+ oxidoreductase (rxn05937), EC 1.18.1.2
   NADP + H+ + Reducedferredoxin <-> NADPH + Oxidizedferredoxin  (cytosol)

359. 3-(indol-3-yl)pyruvate:ferredoxin oxidoreductase (rxn07193), EC 1.2.7.8
   CO2 + H+ + S-2-(Indol-3-yl)acetyl-CoA + Reducedferredoxin -> CoA + Indolepyruvate + Oxidizedferredoxin  (cytosol)

360. ATP:[protein]-L-tyrosine O-phosphotransferase (receptor-type) (rxn06181), EC 2.7.10.1, 2.7.10.2, 2.7.12.1, 2.7.12.2
   ATP + Protein tyrosine -> ADP + Protein tyrosine phosphate  (cytosol)

361. Protein-tyrosine-phosphate phosphohydrolase (rxn06182), EC 3.1.3.48
   H2O + Protein tyrosine phosphate -> Phosphate + H+ + Protein tyrosine  (cytosol)